Taurine and hypotaurine metabolism in Pseudomonas kurunegalensis
Subsystem of 485880.11 (emmamglass/ProbioticsAndWomensHealth), a genome-scale metabolic model of Pseudomonas kurunegalensis. It holds 4 reactions and 7 genes.
The model file names no subsystems; reactions are grouped by the subsystem or pathway that their identifiers have in BiGG, VMH, KEGG or MetaCyc, so a group may be only a fragment of its pathway.
Gene identifiers with a prefix, such as ppf:Pput_0190, appear to be sequence matches in KEGG and can belong to other species.

1. Taurine, 2-oxoglutarate:O2 oxidoreductase (sulfite-forming), EC 1.14.11.17
   Taurine + O2 + 2-Oxoglutarate => Aminoacetaldehyde + CO2 + Succinate + Sulfite  (cytosol)
   Genes: ppf:Pput_0190 or ppun:PP4_02490

2. Acetate Kinase (Ec:2.7.2.1), EC 2.7.2.15
   ATP + Acetate <=> ADP + Acetylphosphate  (cytosol)
   Genes: achr:C2U31_11105

3. Acetyl-Coa:Phosphate Acetyltransferase, EC 2.3.1.8
   Phosphate + Acetyl-CoA <=> CoA + Acetylphosphate  (cytosol)
   Genes: ppi:YSA_06610

4. (5-L-Glutamyl)-Peptide:Taurine 5-Glutamyltransferase, EC 2.3.2.2
   (5-L-Glutamyl)-peptide + Taurine <=> 5-Glutamyl-taurine + Peptide  (cytosol)
   Genes: ppg:PputGB1_2389 or pput:L483_27790 or hpaz:K756_11830